Organism: Lotus japonicus
Source: MapMan bin assignment (MapMan store resource 543)

Genes assigned to this bin (1):
- lotjagi1g1v0767300

MapMan bin: RNA biosynthesis > transcriptional regulation > Homeobox  transcription factor superfamily > transcription factor (LD)
Identifier: 15.5.3.9
Parent bin: RNA biosynthesis > transcriptional regulation > Homeobox  transcription factor superfamily
